Target: Il2rg
Organism: Mus musculus (translated from human by orthology)
Evidence: text mining, prediction, high-throughput screens or automatic expansion of pathway diagrams; not curated as such by hand
Identifier: P34902
Protein name: Cytokine receptor common subunit gamma

Text-mined or predicted regulation:
Tcf3 induces transcription of Il2rg [ExTRI; PMID 2972842]
Transcription factors without a cited paper, each regulates transcription of Il2rg: Cebpb, Ctcf, Ebf1, Ep300, Foxa1, Foxa2, Hdac2, Hnf4a, Hnf4g, Jund, Max, Mef2a, Mef2c, Myc, Nanog, Rad21, Sp1, Spi1, Taf7, Tcf12, Tfap2c [ENCODE-distal]; Ets1 [PAZAR, DoRothEA confidence D]